A KEGG organism pathway
Organism: Caloranaerobacter azorensis (Prokaryotes > Bacteria > other Bacillota > Caloranaerobacter)
The steps and any description are KEGG's general ones. This genome's genes are matched to them by orthology.

## Reactions
- (3S)-3-Hydroxyadipyl-CoA => 3-Oxoadipyl-CoA. (3S)-3-Hydroxyadipyl-CoA + NAD+ <=> 3-Oxoadipyl-CoA + NADH + H+ (R06941, EC 1.1.1.157). Catalysed by 3-hydroxybutyryl-CoA dehydrogenase: G3A45_12595.
- Phenylpyruvate <=> L-Phenylalanine. L-Phenylalanine + 2-Oxoglutarate <=> Phenylpyruvate + L-Glutamate (R00694, EC 2.6.1.1, 2.6.1.9). Catalysed by aspartate aminotransferase: G3A45_01290, G3A45_01675, G3A45_09330; histidinol-phosphate aminotransferase: G3A45_07710.

The pathway described above: Phenylalanine metabolism - Caloranaerobacter azorensis
KEGG pathway cazo00360
Class: Metabolism > Amino acid metabolism
